Amino acid metabolism > biosynthesis > shikimate family > phenylalanine and tyrosine > prephenate aminotransferase (PPA-AT)
Trochodendron aralioides, MapMan bin assignment (PLAZA 5.0)

Identifier: 4.1.5.2.2
Parent bin: Amino acid metabolism > biosynthesis > shikimate family > phenylalanine and tyrosine

Genes assigned to this bin (2):
- TAR376G0746
- TAR628G1078
